Organism: Nostoc punctiforme PCC 73102. Proteins placed by automatic annotation (unreviewed entries).

Other members. Genes: Npun_R5177 (B2J359)

Pathway: glycogen metabolism (glycan biosynthesis) in Nostoc punctiforme PCC 73102.
